# Arginine biosynthesis - Corynebacterium doosanense
KEGG pathway cdo00220
Organism: Corynebacterium doosanense (Prokaryotes > Bacteria > Actinomycetota > Corynebacterium)
The steps and any description are KEGG's general ones. This genome's genes are matched to them by orthology.
Class: Metabolism > Amino acid metabolism

Ornithine biosynthesis, glutamate => ornithine (module M00028, complete in this genome)
1) L-Glutamate => N-Acetyl-L-glutamate. Acetyl-CoA + L-Glutamate <=> CoA + N-Acetyl-L-glutamate (R00259, EC 2.3.1.1). Catalysed by glutamate N-acetyltransferase / amino-acid N-acetyltransferase: CDOO_06895; N-acetylglutamate synthase: CDOO_11910.
2) N-Acetyl-L-glutamate => N-Acetyl-L-glutamate 5-phosphate. ATP + N-Acetyl-L-glutamate <=> ADP + N-Acetyl-L-glutamate 5-phosphate (R02649, EC 2.7.2.8). Catalysed by acetylglutamate kinase: CDOO_06900.
3) N-Acetyl-L-glutamate 5-phosphate => N-Acetyl-L-glutamate 5-semialdehyde. N-Acetyl-L-glutamate 5-semialdehyde + Orthophosphate + NADP+ <=> N-Acetyl-L-glutamate 5-phosphate + NADPH + H+ (R03443, EC 1.2.1.38). Catalysed by N-acetyl-gamma-glutamyl-phosphate reductase: CDOO_06890.
4) N-Acetyl-L-glutamate 5-semialdehyde => N-Acetylornithine. N-Acetylornithine + 2-Oxoglutarate <=> N-Acetyl-L-glutamate 5-semialdehyde + L-Glutamate (R02283, EC 2.6.1.11). Catalysed by acetylornithine/N-succinyldiaminopimelate aminotransferase: argD (CDOO_06905).
5) N-Acetylornithine <=> L-Ornithine. N-Acetylornithine + L-Glutamate <=> L-Ornithine + N-Acetyl-L-glutamate (R02282, EC 2.3.1.35). Catalysed by glutamate N-acetyltransferase / amino-acid N-acetyltransferase: CDOO_06895.

Arginine biosynthesis, ornithine => arginine (module M00844, complete in this genome)
1) Carbamoyl phosphate + L-Ornithine => L-Citrulline. Carbamoyl phosphate + L-Ornithine <=> Orthophosphate + L-Citrulline (R01398, EC 2.1.3.3). Catalysed by ornithine carbamoyltransferase: CDOO_06910.
2) L-Citrulline + L-Aspartate => N-(L-Arginino)succinate. ATP + L-Citrulline + L-Aspartate <=> AMP + Diphosphate + N-(L-Arginino)succinate (R01954, EC 6.3.4.5). Catalysed by argininosuccinate synthase: CDOO_06920.
3) N-(L-Arginino)succinate => L-Arginine + Fumarate. N-(L-Arginino)succinate <=> Fumarate + L-Arginine (R01086, EC 4.3.2.1). Catalysed by argininosuccinate lyase: CDOO_06925.

Ornithine-ammonia cycle (module M00978, partly present)
1) Ammonia => L-Glutamine. ATP + L-Glutamate + Ammonia <=> ADP + Orthophosphate + L-Glutamine (R00253, EC 6.3.1.2). Catalysed by glutamine synthetase: CDOO_09700, CDOO_09775.
2) L-Glutamine => Carbamoyl phosphate. 2 ATP + L-Glutamine + HCO3- + H2O <=> 2 ADP + Orthophosphate + L-Glutamate + Carbamoyl phosphate (R00575, EC 6.3.5.5). Catalysed by carbamoyl-phosphate synthase large subunit: carB (CDOO_07735); carbamoyl-phosphate synthase small subunit: CDOO_07740.
3) Carbamoyl phosphate => L-Citrulline. Reaction R01398 (CDOO_06910), as in step 1 of module M00844.
4) L-Citrulline => N-(L-Arginino)succinate. Reaction R01954 (CDOO_06920), as in step 2 of module M00844.
5) N-(L-Arginino)succinate => L-Arginine. Reaction R01086 (CDOO_06925), as in step 3 of module M00844.
6) L-Arginine => CO2 + Ammonia. Reaction R13308. No gene is listed for this step.

Further reactions
L-Glutamate <=> Ammonia. L-Glutamate + NADP+ + H2O <=> 2-Oxoglutarate + Ammonia + NADPH + H+ (R00248, EC 1.4.1.4). Catalysed by glutamate dehydrogenase (NADP+): CDOO_09090.
L-Glutamine => Ammonia. L-Glutamine + H2O <=> L-Glutamate + Ammonia (R00256, EC 3.5.1.2, 6.3.5.5). Catalysed by glutaminase: CDOO_10860; carbamoyl-phosphate synthase large subunit: carB; carbamoyl-phosphate synthase small subunit: CDOO_07740; phosphoribosylformylglycinamidine synthase subunit PurQ / glutaminase: CDOO_11345.
2-Oxoglutarate => L-Glutamate. L-Alanine + 2-Oxoglutarate <=> Pyruvate + L-Glutamate (R00258, EC 2.6.1.2). Catalysed by alanine-synthesizing transaminase: CDOO_12390.

Modules complete in this genome
Ornithine biosynthesis, glutamate => ornithine (M00028)
Arginine biosynthesis, ornithine => arginine (M00844)
